L-isoleucine biosynthesis in Sphingomonas crocodyli

Class: Amino-acid biosynthesis. Proteins placed by automatic annotation (unreviewed entries).

Sub-pathway: L-isoleucine from 2-oxobutanoate
Step 1 of 4: acetolactate synthase (EC 2.2.1.6). Genes: EOD43_10525 (A0A437M9H4), ilvN (EOD43_10530, A0A437M9J5)
  2 pyruvate + H(+) = (2S)-2-acetolactate + CO2 [RHEA:25249]
Step 2 of 4: ketol-acid reductoisomerase (NADP(+)) (EC 1.1.1.86); ketol-acid reductoisomerase [NAD(P)(+)] (EC 1.1.1.383). Genes: ilvC (EOD43_10535, A0A437M972)
  (2R)-2,3-dihydroxy-3-methylbutanoate + NADP(+) = (2S)-2-acetolactate + NADPH + H(+) [RHEA:22068]
  (2R,3R)-2,3-dihydroxy-3-methylpentanoate + NADP(+) = (S)-2-ethyl-2-hydroxy-3-oxobutanoate + NADPH + H(+) [RHEA:13493]
Step 3 of 4: dihydroxy-acid dehydratase (EC 4.2.1.9). Genes: ilvD (EOD43_05640, A0A437M6M0)
  (2R)-2,3-dihydroxy-3-methylbutanoate = 3-methyl-2-oxobutanoate + H2O [RHEA:24809]
  (2R,3R)-2,3-dihydroxy-3-methylpentanoate = (S)-3-methyl-2-oxopentanoate + H2O [RHEA:27694]
Step 4 of 4: branched-chain-amino-acid transaminase (EC 2.6.1.42). Genes: ilvE (EOD43_22240, A0A437LVS6)
  L-isoleucine + 2-oxoglutarate = (S)-3-methyl-2-oxopentanoate + L-glutamate [RHEA:24801]
  L-valine + 2-oxoglutarate = 3-methyl-2-oxobutanoate + L-glutamate [RHEA:24813]
  L-leucine + 2-oxoglutarate = 4-methyl-2-oxopentanoate + L-glutamate [RHEA:18321]
